MapMan bin: Lipid metabolism > lipid-A biosynthesis > 3-deoxy-D-manno-octulosonic acid (Kdo) transferase (KdtA)
Species: Marchantia polymorpha
Database: MapMan bin assignment (MapMan store resource 538)
Identifier: 5.6.6
Parent bin: Lipid metabolism > lipid-A biosynthesis

Genes assigned to this bin (1):
- mapoly0002s0209
